CTP biosynthesis via de novo pathway in Pseudoalteromonas denitrificans DSM 6059

Class: Pyrimidine metabolism. Proteins placed by automatic annotation (unreviewed entries).

Sub-pathway: UDP from UMP (UMPK route)
Step 1 of 1: UMP kinase (EC 2.7.4.22). Genes: pyrH (SAMN02745724_01134, A0A1I1HAI9)
  UMP + ATP = UDP + ADP [RHEA:24400]

Sub-pathway: CTP from UDP
Step 2 of 2: CTP synthase (glutamine hydrolyzing) (EC 6.3.4.2). Genes: pyrG (SAMN02745724_04509, A0A1I1SA35)
  UTP + L-glutamine + ATP + H2O = CTP + L-glutamate + ADP + phosphate + 2 H(+) [RHEA:26426]
  L-glutamine + H2O = L-glutamate + NH4(+) [RHEA:15889]
  UTP + NH4(+) + ATP = CTP + ADP + phosphate + 2 H(+) [RHEA:16597]
